Organism: Oryza alta
Source: MapMan bin assignment (PLAZA 5.0)

Genes assigned to this bin (6):
GWHGAZTO001032 GWHGAZTO012826 GWHGAZTO022652 GWHGAZTO044684 GWHGAZTO064858 GWHGAZTO092193

MapMan bin: Nutrient uptake > sulfur assimilation > sulfate assimilation > adenosine phosphosulfate kinase (APK)
Identifier: 25.2.1.2
Parent bin: Nutrient uptake > sulfur assimilation > sulfate assimilation
